Organism: Novosphingobium resinovorum. Proteins placed by automatic annotation (unreviewed entries).

Member: phosphatidylglycerol--prolipoprotein diacylglyceryl transferase (EC 2.5.1.145). Genes: lgt (BES08_11205, A0A1D8A580)
  L-cysteinyl-[prolipoprotein] + a 1,2-diacyl-sn-glycero-3-phospho-(1'-sn-glycerol) = an S-1,2-diacyl-sn-glyceryl-L-cysteinyl-[prolipoprotein] + sn-glycerol 1-phosphate + H(+) [RHEA:56712]

Pathway: lipoprotein biosynthesis (diacylglyceryl transfer) (protein modification) in Novosphingobium resinovorum.
